MapMan bin: Protein modification > phosphorylation > CAMK protein kinase superfamily > SNF1-related protein kinase (SnRK3)
Species: Physcomitrium patens
Database: MapMan bin assignment (PLAZA 5.0)
Identifier: 18.4.5.3
Parent bin: Protein modification > phosphorylation > CAMK protein kinase superfamily

Genes assigned to this bin (7):
- LOC112291268 (CBL-interacting protein kinase 23)
- LOC112293551 (CBL-interacting protein kinase 23)
- LOC112287726 (CBL-interacting serine/threonine-protein kinase 9)
- LOC112289972 (CBL-interacting serine/threonine-protein kinase 24)
- LOC112278765 (CBL-interacting protein kinase 23)
- LOC112282940 (CBL-interacting protein kinase 23)
- LOC112292391 (CBL-interacting serine/threonine-protein kinase 24)
